Organism: Puccinia striiformis f. sp. tritici PST-78. Proteins placed by automatic annotation (unreviewed entries).

Member: glutamate synthase (NADH) (EC 1.4.1.14). Genes: PSTG_03804 (A0A0L0VV17)
  2 L-glutamate + NAD(+) = L-glutamine + 2-oxoglutarate + NADH + H(+) [RHEA:13753]

Pathway: nitrogen metabolism (energy metabolism) in Puccinia striiformis f. sp. tritici PST-78.
